# Lactobacillus sp. C25

Carbohydrate-active enzymes of this genome, by CAZy family (locus or protein name [GenBank protein]).
Taxonomy ID: 2692757
Lineage: cellular organisms; Bacteria; Bacillati; Bacillota; Bacilli; Lactobacillales; Lactobacillaceae; Lactobacillus; unclassified Lactobacillus
Glycoside Hydrolases (GH) in 30 proteins; GlycosylTransferases (GT) in 25 proteins; Carbohydrate Esterases (CE) in 2 proteins; Carbohydrate-Binding Modules (CBM) in 6 proteins

GH1
  GSR61_06515 [QHQ68228.1]
  GSR61_07305 [QHQ68374.1]
  GSR61_03550 [QHQ67710.1]
  GSR61_06490 [QHQ68223.1]
  GSR61_06470 [QHQ68219.1]
GH2
  GSR61_03635 [QHQ67724.1]
GH4
  GSR61_08990 [QHQ68666.1]
GH8
  GSR61_00630 [QHQ67233.1]
  GSR61_06360 [QHQ68201.1]
GH13
  GSR61_09930 [QHQ68831.1]
  GSR61_01510 [QHQ67384.1]
  GSR61_03705 (GtfA) [QHQ67738.1]
GH25
  GSR61_05210 [QHQ68002.1]
  GSR61_03915 [QHQ67775.1]
  GSR61_07875 [QHQ68478.1]
  GSR61_10185 [QHQ68875.1]
GH31
  GSR61_09610 [QHQ68770.1]
  GSR61_00790 [QHQ67263.1]
GH32
  GSR61_02205 [QHQ67510.1]
GH36
  GSR61_03520 [QHQ68993.1]
  GSR61_03700 [QHQ67737.1]
GH42
  GSR61_03650 [QHQ67727.1]
GH65
  GSR61_09920 [QHQ68829.1]
GH68
  GSR61_09160 [QHQ68691.1]
GH73
  GSR61_01075 [QHQ67311.1]
  GSR61_08310 [QHQ68554.1]
GH170
  GSR61_02660 [QHQ67559.1]
  GSR61_04495 [QHQ67876.1]
GT2
  GSR61_09215 [QHQ68701.1]
  GSR61_09240 (fragment) [QHQ68703.1]
  GSR61_09255 [QHQ68706.1]
  GSR61_06365 [QHQ68202.1]
  GSR61_06930 [QHQ68307.1]
  GSR61_00625 [QHQ67232.1]
  GSR61_00715 [QHQ67249.1]
GT4
  GSR61_09265 [QHQ68708.1]
  GSR61_09260 [QHQ68707.1]
  GSR61_08355 [QHQ68561.1]
  GSR61_02555 [QHQ67546.1]
  GSR61_09270 [QHQ68709.1]
  GSR61_02560 [QHQ67547.1]
GT8
  GSR61_00495 [QHQ67209.1]
  GSR61_00505 [QHQ67211.1]
  GSR61_00500 [QHQ67210.1]
GT26
  GSR61_08360 [QHQ68562.1]
GT28
  GSR61_06800 (MurG) [QHQ68282.1]
GT32
  GSR61_08325 [QHQ68556.1]
GT51
  GSR61_02870 [QHQ67594.1]
  GSR61_10745 [QHQ69056.1]
  GSR61_05075 [QHQ67979.1]
GT101
  GSR61_02110 (fragment) [QHQ67492.1]
GT119
  GSR61_06675 [QHQ68257.1]
  GSR61_07070 [QHQ68332.1]
CE7
  GSR61_03525 [QHQ67706.1]
CE9
  GSR61_00795 (NagA) [QHQ67264.1]
CBM34+GH13
  GSR61_09925 [QHQ68830.1]
CBM41+CBM48+GH13
  GSR61_07060 (PulA) [QHQ68331.1]
CBM50
  GSR61_05835 [QHQ68108.1]
  GSR61_11055 [QHQ69217.1]
CBM50+CBM50
  GSR61_10935 [QHQ69216.1]